# Carbohydrate metabolism > plastidial glycolysis > ATP-dependent phosphofructokinase

Organism: Dioscorea dumetorum
Source: MapMan bin assignment (PLAZA 5.0)

Genes assigned to this bin (3):
- DDU440G0110
- DDU600G0016
- DDU550G0800

Identifier: 3.12.1
Parent bin: Carbohydrate metabolism > plastidial glycolysis
